# Protein homeostasis > autophagy > phagophore expansion > ATG8/12-activating E1 protein (ATG7)

Organism: Malus domestica
Source: MapMan bin assignment (PLAZA 5.0)

Genes assigned to this bin (2):
- MD05G1302300
- MD10G1281000

Identifier: 19.3.3.2
Parent bin: Protein homeostasis > autophagy > phagophore expansion
